Glycerol degradation via glycerol kinase pathway in Desulfarculus baarsii DSM 2075

Class: Polyol metabolism. Proteins placed by automatic annotation (unreviewed entries).

Sub-pathway: sn-glycerol 3-phosphate from glycerol
Step 1 of 1: glycerol kinase (EC 2.7.1.30). Genes: glpK (Deba_2259, E1QJ79)
  glycerol + ATP = sn-glycerol 3-phosphate + ADP + H(+) [RHEA:21644]
